MapMan bin: Protein modification > phosphorylation > TKL protein kinase superfamily > RLCK-IX receptor-like protein kinase families > receptor-like protein kinase (RLCK-IXb)
Species: Actinidia chinensis
Database: MapMan bin assignment (PLAZA 5.0)
Identifier: 18.4.1.39.2
Parent bin: Protein modification > phosphorylation > TKL protein kinase superfamily > RLCK-IX receptor-like protein kinase families

Genes assigned to this bin (18):
Actinidia02476 Actinidia03312 Actinidia03331 Actinidia07040 Actinidia07568 Actinidia10008 Actinidia12701 Actinidia13603 Actinidia20900 Actinidia21897 Actinidia25239 Actinidia25733 Actinidia25889 Actinidia28820 Actinidia32165 Actinidia34132 Actinidia37207 Actinidia38527
